L-arginine biosynthesis I (via L-ornithine)

Organism: Marchantia polymorpha
Source: MpolymorphaCyc enzyme list, placed on PMN pathways by enzyme name (computationally predicted pathway/genome database)

Identifier: ARGSYN-PWY
Pathway class: L-arginine Biosynthesis
Sub-pathways: L-ornithine biosynthesis I
Linked pathways: L-glutamate -> L-glutamate Biosynthesis; L-aspartate -> L-aspartate biosynthesis
Evidence in the reference record: computational

Summary (from the reference record of this pathway):
In bacteria, fungi and plants, arginine is synthesized from ornithine. Ornithine can be formed either from the liner pathway (depicted here), or from the cyclic pathway (arginine biosynthesis II (acetyl cycle)). In the linear pathway, acetylornithine deacetylase (NAOD) is required for releasing ornithine from acetylornithine. NAOD activity has not been reported in plants. In the cyclic pathway, acetylornithine:N-acetylglutamate actyltransferase is required for releasing ornithine from acetylornithine. Arabidopsis homologs have been identified for catalyzing each of the steps in arginine biosynthesis. Yet, none has been demonstrated with enzyme activity experimentally.

Reaction steps:
1. 2 ATP + L-glutamine + hydrogen carbonate + H2O => L-glutamate + carbamoyl phosphate + 2 ADP + phosphate + 2 H+ (EC 6.3.5.5; CARBPSYN-RXN)
   enzyme: carbamoyl phosphate synthetase, encoded by Mapoly0126s0034, Mapoly0008s0155
[L-ornithine biosynthesis I]
2. acetyl-CoA + L-glutamate => N-acetyl-L-glutamate + coenzyme A + H+ (EC 2.3.1.1; N-ACETYLTRANSFER-RXN)
   enzyme: N-acetylglutamate synthase, encoded by Mapoly0138s0041, Mapoly0082s0028, Mapoly0147s0030
3. N-acetyl-L-glutamate + ATP => N-acetylglutamyl-phosphate + ADP (EC 2.7.2.8; ACETYLGLUTKIN-RXN)
   enzyme: acetylglutamate kinase, encoded by Mapoly0031s0070
4. H+ + N-acetylglutamyl-phosphate + NADPH => N-acetyl-L-glutamate 5-semialdehyde + NADP+ + phosphate (EC 1.2.1.38; N-ACETYLGLUTPREDUCT-RXN)
   enzyme: N-acetylglutamylphosphate reductase, encoded by Mapoly0036s0058
5. L-glutamate + N-acetyl-L-glutamate 5-semialdehyde <=> N-acetyl-L-ornithine + 2-oxoglutarate (EC 2.6.1.11; ACETYLORNTRANSAM-RXN)
   enzyme: N-acetylornithine aminotransferase, encoded by Mapoly0013s0064
6. N-acetyl-L-ornithine + H2O => L-ornithine + acetate (EC 3.5.1.16; ACETYLORNDEACET-RXN)
   enzyme: acetylornithine deacetylase, encoded by Mapoly0013s0175
7. L-ornithine + carbamoyl phosphate <=> H+ + L-citrulline + phosphate (EC 2.1.3.3; ORNCARBAMTRANSFER-RXN)
   enzyme: ornithine carbamoyltransferase, encoded by Mapoly0003s0042
   follows step 1
8. L-aspartate + L-citrulline + ATP => H+ + L-arginino-succinate + diphosphate + AMP (EC 6.3.4.5; ARGSUCCINSYN-RXN)
   enzyme: argininosuccinate synthase, encoded by Mapoly0038s0028
9. L-arginino-succinate => L-arginine + fumarate (EC 4.3.2.1; ARGSUCCINLYA-RXN)
   enzyme: argininosuccinate lyase, encoded by Mapoly0005s0193

Genes (12): Mapoly0126s0034, Mapoly0008s0155, Mapoly0138s0041, Mapoly0082s0028, Mapoly0147s0030, Mapoly0031s0070, Mapoly0036s0058, Mapoly0013s0064, Mapoly0013s0175, Mapoly0003s0042, Mapoly0038s0028, Mapoly0005s0193
